Organism: Tarenaya hassleriana
Source: MapMan bin assignment (PLAZA 5.0)

Transporter (3):
THA.LOC104807762, THA.LOC104807760, THA.LOC104807764

MapMan bin: Phytohormone action > salicylic acid > transport
Identifier: 11.8.4
Parent bin: Phytohormone action > salicylic acid
Child terms with annotated genes: Phytohormone action > salicylic acid > transport > salicylic acid transporter (EDS5) (3)
